Coenzyme A biosynthesis in Clostridium novyi NT

Class: Cofactor biosynthesis. Proteins placed by automatic annotation (unreviewed entries).

Sub-pathway: CoA from (R)-pantothenate
Step 3 of 5: phosphopantothenoylcysteine decarboxylase (EC 4.1.1.36); phosphopantothenate--cysteine ligase (CTP) (EC 6.3.2.5). Genes: coaBC (NT01CX_2247, A0Q118)
  N-[(R)-4-phosphopantothenoyl]-L-cysteine + H(+) = (R)-4'-phosphopantetheine + CO2 [RHEA:16793]
  (R)-4'-phosphopantothenate + L-cysteine + CTP = N-[(R)-4-phosphopantothenoyl]-L-cysteine + CMP + diphosphate + H(+) [RHEA:19397]
Step 5 of 5: dephospho-CoA kinase (EC 2.7.1.24). Genes: coaE (NT01CX_1678, A0PZF6)
  3'-dephospho-CoA + ATP = ADP + CoA + H(+) [RHEA:18245]
